Glycerol degradation via glycerol kinase pathway in Oleiagrimonas soli

Class: Polyol metabolism. Proteins placed by automatic annotation (unreviewed entries).

Sub-pathway: sn-glycerol 3-phosphate from glycerol
Step 1 of 1: glycerol kinase (EC 2.7.1.30). Genes: glpK (LF63_0113740, A0A099CT73)
  glycerol + ATP = sn-glycerol 3-phosphate + ADP + H(+) [RHEA:21644]
